Phototransduction - Strigops habroptila (Kakapo)
KEGG pathway shab04744
Organism: Strigops habroptila (Kakapo) (Eukaryotes > Animals > Birds > Psittaciformes)
The steps and any description are KEGG's general ones. This genome's genes are matched to them by orthology.
Class: Organismal Systems > Sensory system

Phototransduction is a biochemical process by which the photoreceptor cells generate electrical signals in response to captured photons. The vertebrate cascade starts with the absorption of photons by the photoreceptive pigments, the rhodopsins, which consist of a membrane embedded chromophore, 11-cis-retinal, and a G-protein-coupled receptor, opsin. The photon isomerizes 11-cis-retinal to all-trans-retinal which induces a structural change that activates the opsin. This triggers hydrolysis of cGMP by activating a transducinphosphodiesterase 6 (PDE6) cascade, which results in closure of the cGMP-gated cation channels (CNG) in the plasma membrane and membrane hyperpolarization. The hyperpolarization of the membrane potential of the photoreceptor cell modulates the release of neurotransmitters to downstream cells. Recovery from light involves the deactivation of the light- activated intermediates: photolyzed rhodopsin is phosphorylated by rhodopsin kinase (RK) and subsequently capped off by arrestin; GTP-binding transducin alpha subunit deactivates through a process that is stimulated by RGS9.

Interactions and regulation (reference wiring, genes placed by orthology):
* Key: -> activation, -| inhibition, => induced expression, =| repressed expression, --- binding, -+- dissociation, ..> indirect effect, -/- lost interaction, ... state change.
* Calcium cation --- GUCA1C group (GUCA1C, GUCA1B, GUCA1A, 115601731 [GUCA1])
* GUCA1C group -| 115603022 [GUCY2D_E]/115604462 [GUCY2F]
* 115603022 [GUCY2D_E]/115604462 [GUCY2F] -> 3',5'-Cyclic GMP
* RCVRN -| GRK1/GRK7
* RCVRN --- Calcium cation
* Calcium cation --- CALM1 group (CALM1, CALML4, CALM2, 115605423 [CALM])
* CALM1 group -| CNGA1/CNGB1/115618994 [CNGB1]
* 3',5'-Cyclic GMP --- CNGA1/CNGB1/115618994 [CNGB1]
* RCVRN -+- Calcium cation
* GRK1/GRK7 -| RHO/115602288 [RHO] (phosphorylation)
* RHO/115602288 [RHO] -> GNAT2/GNAT1/GNB1
* GNAT2/GNAT1/GNB1 -> PDE6B/PDE6G
* SAG -| RHO/115602288 [RHO]
* RGS9 -| GNAT2/GNAT1/GNB1
* Magnesium cation --- GUCA1C group
* GUCA1C group -> 115603022 [GUCY2D_E]/115604462 [GUCY2F]
* RHO/115602288 [RHO] --- 11-cis-Retinal
* Retinal --- RHO/115602288 [RHO]
* 3',5'-Cyclic GMP -+- CNGA1/CNGB1/115618994 [CNGB1]

Genes:
* GRK1 (115602930): rhodopsin kinase GRK1 [K00909; EC 2.7.11.14]
* GRK7 (115612043): rhodopsin kinase GRK7 [K00909; EC 2.7.11.14]
* 115605423: calmodulin, striated muscle [K02183]
* CALM1 (115607428): calmodulin-1 [K02183]
* CALML4 (115612722): calmodulin-like protein 4 isoform X1 [K02183]
* CALM2 (115613433): LOW QUALITY PROTEIN: calmodulin-2 [K02183]
* 115602288: green-sensitive opsin isoform X1 [K04250]
* RHO (115614222): rhodopsin isoform X1 [K04250]
* GNB1 (115617553): guanine nucleotide-binding protein G(I)/G(S)/G(T) subunit beta-1 [K04536]
* GNAT2 (115602191): guanine nucleotide-binding protein G(t) subunit alpha 1/2 [K04631]
* GNAT1 (115614140): guanine nucleotide-binding protein G(t) subunit alpha 1/2 [K04631]
* CNGA1 (115610688): cyclic nucleotide gated channel alpha 1 [K04948]
* CNGB1 (115601171): cyclic nucleotide gated channel beta 1 [K04952]
* 115618994: cyclic nucleotide gated channel beta 1 [K04952]
* GUCA1C (115601623): guanylate cyclase activator 1 [K08328]
* 115601731: guanylate cyclase activator 1 [K08328]
* GUCA1B (115602327): guanylate cyclase activator 1 [K08328]
* GUCA1A (115602349): guanylate cyclase activator 1 [K08328]
* 115603022: retinal guanylyl cyclase 1-like isoform X1 [K12321; EC 4.6.1.2]
* 115604462: LOW QUALITY PROTEIN: retinal guanylyl cyclase 2-like [K12322; EC 4.6.1.2]
* SLC24A1 (115613218): sodium/potassium/calcium exchanger 1 [K13749]
* PDE6B (115601362): rod cGMP-specific 3',5'-cyclic phosphodiesterase subunit beta [K13756; EC 3.1.4.35]
* PDE6G (115616745): retinal rod rhodopsin-sensitive cGMP 3',5'-cyclic phosphodiesterase subunit gamma [K13759]
* RCVRN (115618814): recoverin [K13764]
* RGS9 (115616826): regulator of G-protein signaling 9 [K13765]
* SAG (115612097): S-arrestin [K19627]
